Pathway: Phagosome - Monoraphidium neglectum
KEGG pathway mng04145
Organism: Monoraphidium neglectum (Eukaryotes > Plants > Green algae > Chlorophyceae)
Genes are placed on KEGG's reference pathway by orthology. The organism may not use every step.
Class: Cellular Processes > Transport and catabolism

Interactions and regulation (reference wiring, genes placed by orthology):
  Key: -> activation, -| inhibition, => induced expression, =| repressed expression, --- binding, -+- dissociation, ..> indirect effect, -/- lost interaction, ... state change.
  MNEG_6080 [RAB5A] --- MNEG_11514 [PIK3C3]
  MNEG_7928 [RAB7A] --- the complex of MNEG_16252 [TUBA]/MNEG_4560 [TUBA]/MNEG_6556 [TUBA] + MNEG_2852 [TUBB]/MNEG_5430 [TUBB]
  MNEG_16252 [TUBA]/MNEG_4560 [TUBA]/MNEG_6556 [TUBA] --- MNEG_2852 [TUBB]/MNEG_5430 [TUBB]

Genes:
  MNEG_5739: Syntaxin-81 [K08492]
  MNEG_0917: 25.3 kDa vesicle transport protein [K08517]
  MNEG_6145: hypothetical protein [K20131]
  MNEG_6080: Rab5/RabF-family small GTPase [K07887]
  MNEG_11514: phosphatidylinositol 3-kinase [K00914; EC 2.7.1.137]
  MNEG_11480: V-type H+-transporting ATPase subunit
  MNEG_3743: V-type H+-transporting ATPase subunit [K02149]
  MNEG_14721: V-type H+-transporting ATPase subunit E [K02150]
  MNEG_5733: V-type H+-transporting ATPase subunit F [K02151]
  MNEG_10663: V-type H+-transporting ATPase subunit G [K02152]
  MNEG_8123: V-type proton ATPase subunit G 2 [K02152]
  MNEG_8309: V-type H+-transporting ATPase subunitAC39 [K02146]
  MNEG_5462: V-type H+-transporting ATPase 54 kD subunit [K02144]
  MNEG_5213: V-type H+-transporting ATPase 16kDa proteolipid subunit [K02155]
  MNEG_8216: hypothetical protein [K02155]
  MNEG_3990: V-type H+-transporting ATPase 21kDa proteolipid subunit [K03661]
  MNEG_5125: putative Vacuolar fusion protein MON1 [K20195]
  MNEG_7388: hypothetical protein [K27045]
  MNEG_7928: Small GTPase [K07897; EC 3.6.5.2]
  MNEG_6921: Dynein light chain, flagellar outer arm [K10418]
  MNEG_8296: dynein light chain LC8-type [K10418]
  MNEG_16184: hypothetical protein [K10419]
  MNEG_2449: hypothetical protein [K10419]
  MNEG_4070: Dynein light chain Tctex-type 1 [K10420]
  MNEG_5951: hypothetical protein [K10420]
  MNEG_16252: Tubulin alpha chain [K07374]
  MNEG_4560: Tubulin alpha chain [K07374]
  MNEG_6556: Tubulin alpha-1 chain [K07374]
  MNEG_2852: Tubulin beta chain [K07375]
  MNEG_5430: Tubulin beta chain [K07375]
  MNEG_8217: subunit of VPS-C complex [K20183]
  MNEG_4497: subunit of VPS-C complex [K20179]
  MNEG_12399: Vacuolar protein sorting-associated protein 16 [K20180]
  MNEG_12623: Vacuolar protein sorting-associated protein 33 [K20182]
  MNEG_0471: hypothetical protein [K01365; EC 3.4.22.15]
  MNEG_13862: Protein transport protein Sec61 subunit alpha [K10956]
  MNEG_5039: hypothetical protein [K10956]
  MNEG_15532: hypothetical protein [K09481]
  MNEG_3392: Protein transport protein Sec61 subunit beta [K09481]
  MNEG_8440: hypothetical protein [K07342]
  MNEG_14079: Calreticulin Flags: Precursor [K08057]
  MNEG_4822: Calreticulin Flags: Precursor [K08057]
  MNEG_13139: putative Calnexin Flags: Precursor [K08054]
  MNEG_6643: Beclin-1-like protein [K08334]
  MNEG_5235: Autophagy-related protein 8d [K08341]
  MNEG_7064: Autophagy-related protein 8d [K08341]
  MNEG_12657: autophagy-related protein 7 [K08337]
  MNEG_8993: Autophagy-related protein 3 [K08343]
  MNEG_2397: Vesicle-associated membrane protein [K08515]
  MNEG_2401: Putative vesicle-associated membrane protein [K08515]
  MNEG_8139: Vesicle-associated membrane protein [K08515]
  MNEG_9743: Vesicle-associated membrane protein [K08515]
